Organism: Secale cereale
Source: MapMan bin assignment (PLAZA 5.0)

Genes assigned to this bin (6):
GWHGASIY040853, GWHGASIY025635, GWHGASIY040446, GWHGASIY001434, GWHGASIY010438, GWHGASIY013464

MapMan bin: Protein biosynthesis > aminoacyl-tRNA synthetase activities > aspartate-tRNA ligase
Identifier: 17.2.4
Parent bin: Protein biosynthesis > aminoacyl-tRNA synthetase activities
